Pathway: Nitrotoluene degradation - Wenyingzhuangia fucanilytica
KEGG pathway wfu00633
Organism: Wenyingzhuangia fucanilytica (Prokaryotes > Bacteria > Bacteroidota > Wenyingzhuangia)
Genes are placed on KEGG's reference pathway by orthology. The organism may not use every step.
Class: Metabolism > Xenobiotics biodegradation and metabolism

## Reactions
Trinitrotoluene => 4-Hydroxylamino-2,6-dinitrotoluene. Trinitrotoluene + 2 NADPH + 2 H+ <=> 4-Hydroxylamino-2,6-dinitrotoluene + 2 NADP+ + H2O (R08014, EC 1.-.-.-). Catalysed by N-ethylmaleimide reductase: AXE80_11035.
Trinitrotoluene => 4-Hydroxylamino-2,6-dinitrotoluene. Trinitrotoluene + 2 NADH + 2 H+ <=> 4-Hydroxylamino-2,6-dinitrotoluene + 2 NAD+ + H2O (R08017, EC 1.-.-.-). Catalysed by N-ethylmaleimide reductase: AXE80_11035.
Trinitrotoluene => 2-Hydroxylamino-4,6-dinitrotoluene. Trinitrotoluene + 2 NADH + 2 H+ <=> 2-Hydroxylamino-4,6-dinitrotoluene + 2 NAD+ + H2O (R08042, EC 1.-.-.-). Catalysed by N-ethylmaleimide reductase: AXE80_11035.
